Isopentenyl diphosphate biosynthesis via mevalonate pathway in Microthyrium microscopicum

Class: Isoprenoid biosynthesis. Proteins placed by automatic annotation (unreviewed entries).

Sub-pathway: isopentenyl diphosphate from (R)-mevalonate
Step 1 of 3: mevalonate kinase (EC 2.7.1.36). Genes: BT63DRAFT_267391 (A0A6A6UFN9)
  (R)-mevalonate + ATP = (R)-5-phosphomevalonate + ADP + H(+) [RHEA:17065]
Step 2 of 3: phosphomevalonate kinase (EC 2.7.4.2). Genes: BT63DRAFT_426267 (A0A6A6U719)
  (R)-5-phosphomevalonate + ATP = (R)-5-diphosphomevalonate + ADP [RHEA:16341]
Step 3 of 3: diphosphomevalonate decarboxylase (EC 4.1.1.33). Genes: BT63DRAFT_421606 (A0A6A6UMI1)
  (R)-5-diphosphomevalonate + ATP = isopentenyl diphosphate + ADP + CO2 + phosphate [RHEA:23732]

Not placed at a step:
Other members. Genes: BT63DRAFT_260991 (A0A6A6UCR9)
